Organism: Populus trichocarpa
Source: PlantGSEA

Genes (1):
- Potri.001G343100

Gene list: KEGG_TRNA_PSEUDOURIDINE55_SYNTHASE
tRNA pseudouridine55 synthase
